# Mismatch repair - Trichothermofontia sichuanensis
KEGG pathway tsz03430
Organism: Trichothermofontia sichuanensis (Prokaryotes > Bacteria > Cyanobacteriota > Trichothermofontia)
Projected from a reference pathway through KEGG orthologs, so not all of it need apply to this organism.
Class: Genetic Information Processing > Replication and repair

Genes:
- mutS (OOK60_13705): DNA mismatch repair protein MutS [K03555]
- OOK60_14835: endonuclease MutS2 [K07456]
- mutL (OOK60_14785): DNA mismatch repair endonuclease MutL [K03572]
- OOK60_06375: ATP-dependent helicase [K03657; EC 5.6.2.4]
- pcrA (OOK60_13820): DNA helicase PcrA [K03657; EC 5.6.2.4]
- xseA (OOK60_02475): exodeoxyribonuclease VII large subunit [K03601; EC 3.1.11.6]
- xseB (OOK60_17045): exodeoxyribonuclease VII small subunit [K03602; EC 3.1.11.6]
- OOK60_00310: DHH family phosphoesterase [K07462; EC 3.1.-.-]
- OOK60_10950: DHH family phosphoesterase [K07462; EC 3.1.-.-]
- OOK60_06095: single-stranded DNA-binding protein [K03111]
- OOK60_15615: DNA polymerase III subunit alpha [K02337; EC 2.7.7.7]
- OOK60_15625: OB-fold nucleic acid binding domain-containing protein [K02337; EC 2.7.7.7]
- dnaN (OOK60_14540): DNA polymerase III subunit beta [K02338; EC 2.7.7.7]
- OOK60_18885: DNA polymerase III subunit gamma/tau [K02343; EC 2.7.7.7]
- holA (OOK60_06805): DNA polymerase III subunit delta [K02340; EC 2.7.7.7]
- OOK60_11535: DNA polymerase III subunit delta' [K02341; EC 2.7.7.7]
- ligA (OOK60_15065): NAD-dependent DNA ligase LigA [K01972; EC 6.5.1.2]
- OOK60_03105: DNA adenine methylase [K06223; EC 2.1.1.72]
- OOK60_13640: DNA adenine methylase [K06223; EC 2.1.1.72]
